Pathway: Fructose and mannose metabolism - Acropora millepora
KEGG pathway amil00051
Organism: Acropora millepora (Eukaryotes > Animals > other Eumetazoa > Cnidarians)
The steps and any description are KEGG's general ones. This genome's genes are matched to them by orthology.
Class: Metabolism > Carbohydrate metabolism

[GDP-Man biosynthesis, Man => GDP-Man (module M01015, complete in this genome)]
1. D-Mannose => D-Mannose 6-phosphate. ATP + D-Mannose <=> ADP + D-Mannose 6-phosphate (R01326, EC 2.7.1.1). Catalysed by hexokinase: 114975924.
2. D-Mannose 6-phosphate <=> D-Mannose 1-phosphate (R01818, EC 5.4.2.8). Catalysed by phosphomannomutase: 114958276.
3. D-Mannose 1-phosphate => GDP-mannose. GTP + D-Mannose 1-phosphate <=> Diphosphate + GDP-mannose (R00885, EC 2.7.7.13). Catalysed by mannose-1-phosphate guanylyltransferase: 114953414, 114977132.

[GDP-L-Fuc biosynthesis, GDP-Man => GDP-L-Fuc (module M01016, complete in this genome)]
1. GDP-mannose => GDP-4-dehydro-6-deoxy-D-mannose. GDP-mannose <=> GDP-4-dehydro-6-deoxy-D-mannose + H2O (R00888, EC 4.2.1.47). Catalysed by GDPmannose 4,6-dehydratase: 114957708.
2. GDP-4-dehydro-6-deoxy-D-mannose => GDP-L-fucose. GDP-L-fucose + NADP+ <=> GDP-4-dehydro-6-deoxy-D-mannose + NADPH + H+ (R05692, EC 1.1.1.271). Catalysed by GDP-L-fucose synthase: 114962511.

[Further reactions]
* D-Fructose 6-phosphate <=> D-Mannose 6-phosphate. D-Mannose 6-phosphate <=> D-Fructose 6-phosphate (R00772, EC 5.3.1.8). Catalysed by mannose-6-phosphate isomerase: 114956687.
* D-Fructose => D-Fructose 6-phosphate. ATP + D-Fructose <=> ADP + D-Fructose 6-phosphate (R00760, EC 2.7.1.1, 2.7.1.4). Catalysed by hexokinase: 114975924; fructokinase: 114966343.
* D-Fructose 6-phosphate => D-Fructose 1,6-bisphosphate. ATP + D-Fructose 6-phosphate <=> ADP + D-Fructose 1,6-bisphosphate (R00756, EC 2.7.1.11). Catalysed by 6-phosphofructokinase 1: 114977078.
* D-Fructose 1,6-bisphosphate => D-Fructose 6-phosphate. D-Fructose 1,6-bisphosphate + H2O <=> D-Fructose 6-phosphate + Orthophosphate (R00762, EC 3.1.3.11). Catalysed by fructose-1,6-bisphosphatase I: 114950888.
* D-Fructose 1,6-bisphosphate <=> D-Glyceraldehyde 3-phosphate. D-Fructose 1,6-bisphosphate <=> Glycerone phosphate + D-Glyceraldehyde 3-phosphate (R01068, EC 4.1.2.13). Catalysed by fructose-bisphosphate aldolase, class I: 114958358.
* D-Glyceraldehyde 3-phosphate <=> Glycerone phosphate (R01015, EC 5.3.1.1). Catalysed by triosephosphate isomerase (TIM): 114968120.
* beta-D-Fructose 2,6-bisphosphate => D-Fructose 6-phosphate. beta-D-Fructose 2,6-bisphosphate + H2O <=> D-Fructose 6-phosphate + Orthophosphate (R00763, EC 3.1.3.46). Catalysed by 6-phosphofructo-2-kinase / fructose-2,6-biphosphatase 3: 114949566; fructose-2,6-bisphosphatase: 114968224; 6-phosphofructo-2-kinase / fructose-2,6-biphosphatase 1: 114958678.
* D-Fructose => D-Fructose 1-phosphate. ATP + D-Fructose <=> ADP + D-Fructose 1-phosphate (R00866, EC 2.7.1.3). Catalysed by ketohexokinase: 114962520.
* D-Fructose 1-phosphate <=> Glycerone phosphate + D-Glyceraldehyde (R02568, EC 4.1.2.13). Catalysed by fructose-bisphosphate aldolase, class I: 114958358.
* D-Glyceraldehyde => D-Glyceraldehyde 3-phosphate. ATP + D-Glyceraldehyde <=> ADP + D-Glyceraldehyde 3-phosphate (R01059, EC 2.7.1.28). Catalysed by triose/dihydroxyacetone kinase / FAD-AMP lyase (cyclizing): 114971064.
* beta-D-Fructose 2,6-bisphosphate => beta-D-Fructose 6-phosphate. beta-D-Fructose 2,6-bisphosphate + H2O <=> beta-D-Fructose 6-phosphate + Orthophosphate (R02731, EC 3.1.3.46). Catalysed by 6-phosphofructo-2-kinase / fructose-2,6-biphosphatase 3: 114949566; fructose-2,6-bisphosphatase: 114968224.
* D-Sorbitol <=> D-Fructose. D-Sorbitol + NAD+ <=> D-Fructose + NADH + H+ (R00875, EC 1.1.1.14). Catalysed by L-iditol 2-dehydrogenase: 114968753.
* L-Fucose => L-Fucose 1-phosphate. ATP + L-Fucose <=> ADP + L-Fucose 1-phosphate (R03161, EC 2.7.1.52). Catalysed by fucokinase: 114977194, 114977201.
* L-Fucose 1-phosphate <=> GDP-L-fucose. GTP + L-Fucose 1-phosphate <=> Diphosphate + GDP-L-fucose (R01951, EC 2.7.7.30). Catalysed by fucose-1-phosphate guanylyltransferase: 114969369.
* L-Fucose => L-Fucono-1,5-lactone. L-Fucose + NAD+ <=> L-Fucono-1,5-lactone + NADH + H+ (R08926, EC 1.1.1.122). Catalysed by D-threo-aldose 1-dehydrogenase: 114969184.
* L-Fuconate => 2-Dehydro-3-deoxy-L-fuconate. L-Fuconate <=> 2-Dehydro-3-deoxy-L-fuconate + H2O (R03688, EC 4.2.1.68). Catalysed by L-fuconate dehydratase: 114963287.

[Modules complete in this genome]
* GDP-L-Fuc biosynthesis, GDP-Man => GDP-L-Fuc (M01016)
* GDP-Man biosynthesis, Man => GDP-Man (M01015)
* GDP-Man biosynthesis, Fru-6P => GDP-Man (M01000)
